MapMan bin: Carbohydrate metabolism > nucleotide sugar biosynthesis > GDP-L-fucose biosynthesis > de novo biosynthesis > GDP-D-mannose 4,6-dehydratase (MUR1)
Species: Fragaria vesca
Database: MapMan bin assignment (PLAZA 5.0)
Identifier: 3.13.2.1.1
Parent bin: Carbohydrate metabolism > nucleotide sugar biosynthesis > GDP-L-fucose biosynthesis > de novo biosynthesis

Genes assigned to this bin (1):
- FvH4_1g12010
